UDP-N-acetyl-alpha-D-glucosamine biosynthesis in Acinetobacter celticus

Class: Nucleotide-sugar biosynthesis. Proteins placed by automatic annotation (unreviewed entries).

Sub-pathway: UDP-N-acetyl-alpha-D-glucosamine from N-acetyl-alpha-D-glucosamine 1-phosphate
Step 1 of 1: UDP-N-acetylglucosamine diphosphorylase (EC 2.7.7.23); glucosamine-1-phosphate N-acetyltransferase (EC 2.3.1.157). Genes: glmU (BBP83_01945, A0A1C3D0L3)
  N-acetyl-alpha-D-glucosamine 1-phosphate + UTP + H(+) = UDP-N-acetyl-alpha-D-glucosamine + diphosphate [RHEA:13509]
  alpha-D-glucosamine 1-phosphate + acetyl-CoA = N-acetyl-alpha-D-glucosamine 1-phosphate + CoA + H(+) [RHEA:13725]
